A KEGG organism pathway
Organism: Fructilactobacillus myrtifloralis (Prokaryotes > Bacteria > Bacilli > Fructilactobacillus)
Projected from a reference pathway through KEGG orthologs, so not all of it need apply to this organism.
Only part of this genome's gene assignments is listed here.

[Reactions]
Pyruvate => (S)-2-Acetolactate. (S)-2-Acetolactate + CO2 <=> 2 Pyruvate (R00226, EC 2.2.1.6). Catalysed by acetolactate synthase I/II/III large subunit: alsS (M3M35_00175).
(S)-2-Acetolactate => (R)-Acetoin. (S)-2-Acetolactate <=> (R)-Acetoin + CO2 (R02948, EC 4.1.1.5). Catalysed by acetolactate decarboxylase: budA (M3M35_00180).

Name of this pathway: C5-Branched dibasic acid metabolism - Fructilactobacillus myrtifloralis
KEGG pathway fmt00660
Class: Metabolism > Carbohydrate metabolism
